(S)-3-hydroxy-3-methylglutaryl-CoA degradation in Sinocyclocheilus anshuiensis

Class: Metabolic intermediate metabolism. Proteins placed by automatic annotation (unreviewed entries).

Sub-pathway: acetoacetate from (S)-3-hydroxy-3-methylglutaryl-CoA
Step 1 of 1: hydroxymethylglutaryl-CoA lyase (EC 4.1.3.4). Genes: LOC107699171 (A0A671KM17), LOC107654822 (A0A671MM61), hmgcll1 (A0A671N630), LOC107670875 (A0A671QPE8)
  (3S)-3-hydroxy-3-methylglutaryl-CoA = acetoacetate + acetyl-CoA [RHEA:24404]
